Protein homeostasis > ubiquitin-proteasome system > membrane-associated protein degradation
Physcomitrium patens, MapMan bin assignment (MapMan store resource 542)

Identifier: 19.2.4
Parent bin: Protein homeostasis > ubiquitin-proteasome system
Child terms with annotated genes: Protein homeostasis > ubiquitin-proteasome system > membrane-associated protein degradation > CDC48-NPL4-UFD1 chaperone complex (10); Protein homeostasis > ubiquitin-proteasome system > membrane-associated protein degradation > ER-associated protein degradation (ERAD) (36); Protein homeostasis > ubiquitin-proteasome system > membrane-associated protein degradation > chloroplast-associated protein degradation (CHLORAD) (2); Protein homeostasis > ubiquitin-proteasome system > membrane-associated protein degradation > lipid droplet-associated protein degradation (LDAD) (3); Protein homeostasis > ubiquitin-proteasome system > membrane-associated protein degradation > inner nuclear membrane-associated protein degradation (INMAD) (1)

Protein homeostasis > ubiquitin-proteasome system > membrane-associated protein degradation > CDC48-NPL4-UFD1 chaperone complex (10):
- pp3c10_2500v3.1
- pp3c13_4290v3.1
- pp3c15_10770v3.1
- pp3c18_11480v3.1
- pp3c21_20700v3.1
- pp3c26_8300v3.1
- pp3c3_6980v3.1
- pp3c4_25410v3.1
- pp3c4_26860v3.1
- pp3c9_3020v3.1

Protein homeostasis > ubiquitin-proteasome system > membrane-associated protein degradation > ER-associated protein degradation (ERAD) (36):
pp3c18_16750v3.1 pp3c4_6120v3.1 pp3c4_20890v3.1 pp3c13_21390v3.1 pp3c21_190v3.1 pp3c7_140v3.1 pp3c9_3330v3.1 pp3c16_2890v3.1 pp3c15_20630v3.1 pp3c1_30730v3.1 pp3c9_8340v3.1 pp3c8_4020v3.1 pp3c4_6722v3.1 pp3c22_10650v3.1 pp3c2_6600v3.1 pp3c3_33560v3.1 pp3c1_29770v3.1 pp3c12_13580v3.1 pp3c19_13490v3.1 pp3c10_8490v3.1 pp3c6_24540v3.1 pp3c9_14870v3.1 pp3c17_4800v3.1 pp3c2_6810v3.1 pp3c19_15130v3.1
pp3c1_27810v3.1 pp3c5_2520v3.1 pp3c7_12130v3.1 pp3c17_23050v3.1 pp3c4_6720v3.1 pp3c10_17810v3.1 pp3c21_210v3.1 pp3c3_18690v3.1 pp3c9_14880v3.1 pp3c2_660v3.1 pp3c18_16820v3.1

Protein homeostasis > ubiquitin-proteasome system > membrane-associated protein degradation > chloroplast-associated protein degradation (CHLORAD) (2):
- pp3c19_9460v3.1
- pp3c22_7850v3.1

Protein homeostasis > ubiquitin-proteasome system > membrane-associated protein degradation > lipid droplet-associated protein degradation (LDAD) (3):
pp3c15_17250v3.1 pp3c4_17110v3.1 pp3c9_5600v3.1

Protein homeostasis > ubiquitin-proteasome system > membrane-associated protein degradation > inner nuclear membrane-associated protein degradation (INMAD) (1):
- pp3c9_1990v3.1
